MapMan bin: Cellular respiration > pyruvate oxidation > mitochondrial pyruvate dehydrogenase complex > component E1 heterodimer > subunit beta
Species: Actinidia chinensis
Database: MapMan bin assignment (PLAZA 5.0)
Identifier: 2.2.1.1.2
Parent bin: Cellular respiration > pyruvate oxidation > mitochondrial pyruvate dehydrogenase complex > component E1 heterodimer

Genes assigned to this bin (1):
- Actinidia18323
